A KEGG organism pathway
Organism: Paenibacillus algicola (Prokaryotes > Bacteria > Bacilli > Paenibacillus)
Derived from the reference map by orthology, which does not show that the pathway is active here.

Genes
- E6C60_0644: D-alanine/D-alanine ligase [K01921; EC 6.3.2.4]
- E6C60_3301: alanine racemase [K01775; EC 5.1.1.1]
- E6C60_1520: UDP-N-acetylmuramoylalanyl-D-glutamyl-2,6-diaminopimelate/D-alanyl-D-alanyl ligase [K01929; EC 6.3.2.10]
- E6C60_1521: phospho-N-acetylmuramoyl-pentapeptide-transferase [K01000; EC 2.7.8.13]
- E6C60_1524: UDP-N-acetylglucosamine--N-acetylmuramyl-(pentapeptide) pyrophosphoryl-undecaprenol N-acetylglucosamine transferase [K02563; EC 2.4.1.227]
- E6C60_0523: peptidase M15B and M15C DD-carboxypeptidase VanY/endolysin [K07260; EC 3.4.17.14]

This pathway is Vancomycin resistance - Paenibacillus algicola.
KEGG pathway palo01502
Class: Human Diseases > Drug resistance: antimicrobial
